One subsystem of EMBL GEMs Nocardiopsis ganjiahuensis DSM 45031, a genome-scale metabolic model of Nocardiopsis ganjiahuensis DSM 45031: 4 reactions and 6 genes.
The model file names no subsystems; reactions are grouped by the subsystem or pathway that their identifiers have in BiGG, VMH, KEGG or MetaCyc, so a group may be only a fragment of its pathway.

- Mycothiol (reduced) + Bimane => 2 H+ + Bimane conjugated mycothiol (mtb) in the cytosol. BMNMSHS, no gene assigned.
- ATP + L-Cysteine + 1D-myo-inositol 2-deoxy-D-glucopyranoside => AMP + 2 H+ + Diphosphate + Cys-1D-myo-inositol 2-deoxy-D-glucopyranoside in the cytosol. Cys-1D-myo-inositol 2-deoxy-D-glucopyranoside synthase, encoded by WP_083936451.1.
- Hydrogen peroxide + Methanol => Formaldehyde + 2 H2O in the cytosol. Peroxidase (multiple substrates) (EC 1.11.1.7), encoded by WP_017584827.1.
- Formaldehyde + H2O + NAD+ => Formate + 2 H+ + NADH in the cytosol. Aldehyde dehydrogenase  formaldehyde  NAD (EC 1.2.1.46), encoded by WP_017586196.1 or WP_017586325.1 or WP_017588700.1 or WP_017588875.1.

Genes: WP_017586196.1, WP_017586325.1, WP_017588700.1, WP_017588875.1, WP_083936451.1, WP_017584827.1

Subsystem: Redox Metabolism